Nitrotoluene degradation in Campylobacter lanienae NCTC 13004
Subsystem of 1031753.3 (emmamglass/ProbioticsAndWomensHealth), a genome-scale metabolic model of Campylobacter lanienae NCTC 13004. It holds 3 reactions and 1 gene.
The model file names no subsystems; reactions are grouped by the subsystem or pathway that their identifiers have in BiGG, VMH, KEGG or MetaCyc, so a group may be only a fragment of its pathway.
Identifiers like mpl:Mpal_1679 are KEGG genes, often of other species, which seem to stand in for this genome's matching genes.

- Trinitrotoluene + 2 NADPH + 2 H+ <-> 4-Hydroxylamino-2,6-dinitrotoluene + H2O + 2 NADP in the cytosol. rxn07804 (EC 1.-.-.-), encoded by mpl:Mpal_1679.
- 2 NADH + 2 H+ + Trinitrotoluene <-> H2O + 2 NAD + 4-Hydroxylamino-2,6-dinitrotoluene in the cytosol. rxn07807 (EC 1.-.-.-), encoded by mpl:Mpal_1679.
- 2 NADH + 2 H+ + Trinitrotoluene <-> 2-Hydroxylamino-4,6-dinitrotoluene + H2O + 2 NAD in the cytosol. rxn07832 (EC 1.-.-.-), encoded by mpl:Mpal_1679.